Organism: Novosphingobium resinovorum. Proteins placed by automatic annotation (unreviewed entries).

Other members. Genes: BES08_18765 (A0A031K117)

Pathway: nitrate reduction (assimilation) (nitrogen metabolism) in Novosphingobium resinovorum.
